Organism: Equus caballus

Ligands in cell-cell communication lists:
1. RTN4: listed by ConnectomeDB2025; inferred from the human pair; PMID 24453941
2. TAFA5: listed by ConnectomeDB2025; inferred from the human pair; PMID 29453251

Receptor: S1PR2